L-phenylalanine degradation in Amycolatopsis pretoriensis

Class: Amino-acid degradation. Proteins placed by automatic annotation (unreviewed entries).

Other members. Genes: SAMN05421837_102466 (A0A1H5QCU8), SAMN05421837_106199 (A0A1H5R4Q3)
